Organism: Haploplasma axanthum. Proteins placed by automatic annotation (unreviewed entries).

Sub-pathway: CTP from cytidine
Step 1 of 3: uridine/cytidine kinase (EC 2.7.1.48). Genes: udk_1 (NCTC10138_00132, A0A449BBH0)
  cytidine + ATP = CMP + ADP + H(+) [RHEA:24674]
  uridine + ATP = UMP + ADP + H(+) [RHEA:16825]

Pathway: CTP biosynthesis via salvage pathway (pyrimidine metabolism) in Haploplasma axanthum.
